A KEGG organism pathway
Organism: Weissella viridescens (Prokaryotes > Bacteria > Bacilli > Weissella)
The steps and any description are KEGG's general ones. This genome's genes are matched to them by orthology.

Genes:
- IE337_06385: uracil-DNA glycosylase [K03648; EC 3.2.2.27]
- mutY (IE337_00350): A/G-specific adenine glycosylase [K03575; EC 3.2.2.31]
- mutM (IE337_04125): bifunctional DNA-formamidopyrimidine glycosylase/DNA-(apurinic or apyrimidinic site) lyase [K10563; EC 3.2.2.23, 4.2.99.18]
- IE337_06580: DNA-3-methyladenine glycosylase I [K01246; EC 3.2.2.20]
- xth (IE337_00525): exodeoxyribonuclease III [K01142; EC 3.1.11.2]
- polA (IE337_03890): DNA polymerase I [K02335; EC 2.7.7.7]
- recJ (IE337_05390): single-stranded-DNA-specific exonuclease RecJ [K07462; EC 3.1.-.-]
- ligA (IE337_04265): NAD-dependent DNA ligase LigA [K01972; EC 6.5.1.2]

This pathway is Base excision repair - Weissella viridescens.
KEGG pathway wvr03410
Class: Genetic Information Processing > Replication and repair

Base excision repair (BER) is the predominant DNA damage repair pathway for the processing of small base lesions, derived from oxidation and alkylation damages. BER is normally defined as DNA repair initiated by lesion-specific DNA glycosylases and completed by either of the two sub-pathways: short-patch BER where only one nucleotide is replaced and long-patch BER where 2-13 nucleotides are replaced. Each sub-pathway of BER relies on the formation of protein complexes that assemble at the site of the DNA lesion and facilitate repair in a coordinated fashion. This process of complex formation appears to provide an increase in specificity and efficiency to the BER pathway, thereby facilitating the maintenance of genome integrity by preventing the accumulation of highly toxic repair intermediates.
